Q0JI31
Organism: Oryza sativa Japonica Group

Receptors in cell-cell communication lists:
C7IXQ3: listed by PlantPhoneDB; from orthologs
C7J9G0: listed by PlantPhoneDB; from orthologs
C7J9K5: listed by PlantPhoneDB; from orthologs
Os01g0158600: listed by PlantPhoneDB; from orthologs
Os01g0160200: listed by PlantPhoneDB; from orthologs
Os01g0163000: listed by PlantPhoneDB; from orthologs
Os04g0349700: listed by PlantPhoneDB; from orthologs
Os04g0480500: listed by PlantPhoneDB; from orthologs
Os12g0211500: listed by PlantPhoneDB; from orthologs
Os12g0222900: listed by PlantPhoneDB; from orthologs
Q0JQH1: listed by PlantPhoneDB; from orthologs
Q0JQY4: listed by PlantPhoneDB; from orthologs
Q2QVT8: listed by PlantPhoneDB; from orthologs
Q5VR20: listed by PlantPhoneDB; from orthologs
Q5ZCM3: listed by PlantPhoneDB; from orthologs
Q5ZEK5: listed by PlantPhoneDB; from orthologs
Q7XKS4: listed by PlantPhoneDB; from orthologs
Q8LJN7: listed by PlantPhoneDB; from orthologs
Q9LGK8: listed by PlantPhoneDB; from orthologs
Q9LGL4: listed by PlantPhoneDB; from orthologs
Q9LGN1: listed by PlantPhoneDB; from orthologs